Organism: Candidatus Nitrosocaldus islandicus, genome GCF_002906215.1 (Nitrososphaerota); 2 of 12 orthologous groups of one pathway present.

- RlmE, 23S rRNA U2552 (ribose-2'-O)-methylase RlmE/FtsJ (COG0293; EC 2.1.1.166): CRG89_RS05555 (WP_103287305.1, 219 aa)
  uridine(2552) in 23S rRNA + S-adenosyl-L-methionine = 2'-O-methyluridine(2552) in 23S rRNA + S-adenosyl-L-homocysteine + H(+)
- RlmL, 23S rRNA G2445 N2-methylase RlmL (COG0116; EC 2.1.1.173): CRG89_RS03450 (WP_103286952.1, 345 aa)
  guanosine(2445) in 23S rRNA + S-adenosyl-L-methionine = N(2)-methylguanosine(2445) in 23S rRNA + S-adenosyl-L-homocysteine + H(+)
Not found in this genome: RlmF (COG3129), RlmH (COG1576), RlmJ (COG2961), RlmK (COG1092), RlmM (COG2933), RlmN (COG0820), RlhA (COG0826), RluA (COG0564), MrnC (COG1939), YhaM (COG3481)

Pathway or system: 23S rRNA modification.
